Nicotinate and nicotinamide metabolism - Volvox carteri f. nagariensis
KEGG pathway vcn00760
Organism: Volvox carteri f. nagariensis (Eukaryotes > Plants > Green algae > Chlorophyceae)
Projected from a reference pathway through KEGG orthologs, so not all of it need apply to this organism.
Class: Metabolism > Metabolism of cofactors and vitamins

NAD biosynthesis, aspartate => quinolinate => NAD (module M00115, complete in this genome):
1) L-Aspartate => Iminoaspartate. L-Aspartate + Oxygen <=> Iminoaspartate + Hydrogen peroxide (R00481, EC 1.4.3.16). Catalysed by L-aspartate oxidase: aso1 (VOLCADRAFT_75739).
2) Iminoaspartate => Quinolinate. Quinolinate + 2 H2O + Orthophosphate <=> Iminoaspartate + Glycerone phosphate (R04292, EC 2.5.1.72). Catalysed by quinolinate synthase: VOLCADRAFT_106629.
3) Quinolinate => Nicotinate D-ribonucleotide. Nicotinate D-ribonucleotide + Diphosphate + CO2 <=> Quinolinate + 5-Phospho-alpha-D-ribose 1-diphosphate (R03348, EC 2.4.2.19). Catalysed by nicotinate-nucleotide pyrophosphorylase (carboxylating): VOLCADRAFT_106344.
4) Nicotinate D-ribonucleotide <=> Deamino-NAD+. ATP + Nicotinate D-ribonucleotide <=> Diphosphate + Deamino-NAD+ (R03005, EC 2.7.7.1, 2.7.7.18). Catalysed by nicotinamide mononucleotide adenylyltransferase: VOLCADRAFT_55034.
5) Deamino-NAD+ => NAD+. ATP + Deamino-NAD+ + L-Glutamine + H2O <=> AMP + Diphosphate + NAD+ + L-Glutamate (R00257, EC 6.3.5.1). Catalysed by NAD+ synthase (glutamine-hydrolysing): VOLCADRAFT_90620.

Further reactions:
Nicotinate D-ribonucleotide => Nicotinate D-ribonucleoside. Nicotinate D-ribonucleotide + H2O <=> Nicotinate D-ribonucleoside + Orthophosphate (R03346, EC 3.1.3.5, 3.1.3.-). Catalysed by 5'-nucleotidase: VOLCADRAFT_103101, VOLCADRAFT_79277; 5'/3'-nucleotidase: VOLCADRAFT_119256, VOLCADRAFT_86716; IMP and pyridine-specific 5'-nucleotidase: VOLCADRAFT_105288; pyrimidine and pyridine-specific 5'-nucleotidase: VOLCADRAFT_82194.
Nicotinate D-ribonucleoside => Nicotinate. Nicotinate D-ribonucleoside + H2O <=> Nicotinate + D-Ribose (R10046, EC 3.2.2.3). Catalysed by uridine nucleosidase: VOLCADRAFT_55637.
Deamino-NAD+ => Nicotinate D-ribonucleotide. Deamino-NAD+ + H2O <=> AMP + Nicotinate D-ribonucleotide (R03004, EC 3.6.1.22). Catalysed by NAD+ diphosphatase: VOLCADRAFT_118984.
NAD+ => Nicotinamide D-ribonucleotide. NAD+ + H2O <=> AMP + Nicotinamide D-ribonucleotide (R00103, EC 3.6.1.22). Catalysed by NAD+ diphosphatase: VOLCADRAFT_118984.
Nicotinamide D-ribonucleotide <=> NAD+. ATP + Nicotinamide D-ribonucleotide <=> Diphosphate + NAD+ (R00137, EC 2.7.7.1, 2.7.7.18). Catalysed by nicotinamide mononucleotide adenylyltransferase: VOLCADRAFT_55034.
NAD+ => NADP+. ATP + NAD+ <=> ADP + NADP+ (R00104, EC 2.7.1.23). Catalysed by NAD+ kinase: VOLCADRAFT_117441, VOLCADRAFT_118925, VOLCADRAFT_59341.
NAD+ => Nicotinamide. NAD+ + Histone N6-acetyl-L-lysine + H2O <=> Nicotinamide + Histone-L-lysine + O-Acetyl-ADP-ribose + H+ (R10633, EC 2.3.1.286). Catalysed by NAD-dependent protein deacetylase/lipoamidase sirtuin 4: VOLCADRAFT_63648; NAD-dependent protein deacetylase sirtuin 6: VOLCADRAFT_59916.
NAD+ => Nicotinamide. NAD+ + Protein N6-acetyl-L-lysine + H2O <=> Nicotinamide + Protein lysine + O-Acetyl-ADP-ribose + H+ (R10634, EC 2.3.1.286). Catalysed by NAD-dependent protein deacetylase/lipoamidase sirtuin 4: VOLCADRAFT_63648; NAD-dependent protein deacetylase sirtuin 6: VOLCADRAFT_59916.
NAD+ <=> NADP+. NADPH + NAD+ + H+ <=> NADP+ + NADH + H+ (R13176, EC 7.1.1.1). Catalysed by proton-translocating NAD(P)+ transhydrogenase: VOLCADRAFT_58405, VOLCADRAFT_80229.
Nicotinamide D-ribonucleotide => Nicotinamide-beta-riboside. Nicotinamide D-ribonucleotide + H2O <=> Nicotinamide-beta-riboside + Orthophosphate (R02323, EC 3.1.3.5, 3.1.3.-). Catalysed by 5'-nucleotidase: VOLCADRAFT_103101, VOLCADRAFT_79277; 5'/3'-nucleotidase: VOLCADRAFT_119256, VOLCADRAFT_86716; IMP and pyridine-specific 5'-nucleotidase: VOLCADRAFT_105288; pyrimidine and pyridine-specific 5'-nucleotidase: VOLCADRAFT_82194.
Nicotinamide-beta-riboside => Nicotinamide. Nicotinamide-beta-riboside + H2O <=> Nicotinamide + D-Ribose (R01273, EC 3.2.2.3). Catalysed by uridine nucleosidase: VOLCADRAFT_55637.

Modules complete in this genome:
NAD biosynthesis, aspartate => quinolinate => NAD (M00115)
